A KEGG organism pathway
Organism: Acidocella sp. MX-AZ03 (Prokaryotes > Bacteria > Alphaproteobacteria > Acidocella)
Genes are placed on KEGG's reference pathway by orthology. The organism may not use every step.

Reactions:
* 1-Deoxy-D-xylulose 5-phosphate + Iminoglycine + Thiocarboxy-[sulfur-carrier protein] => 2-[(2R,5Z)-2-Carboxy-4-methylthiazol-5(2H)-ylidene]ethyl phosphate. 1-Deoxy-D-xylulose 5-phosphate + Iminoglycine + Thiocarboxy-[sulfur-carrier protein] <=> 2-[(2R,5Z)-2-Carboxy-4-methylthiazol-5(2H)-ylidene]ethyl phosphate + Sulfur-carrier protein + 2 H2O (R10247, EC 2.8.1.10). Catalysed by thiazole synthase: GT370_17115.
* Aminoimidazole ribotide => 4-Amino-2-methyl-5-(phosphooxymethyl)pyrimidine. Aminoimidazole ribotide + S-Adenosyl-L-methionine <=> 4-Amino-2-methyl-5-(phosphooxymethyl)pyrimidine + 5'-Deoxyadenosine + L-Methionine + Formate + CO (R03472, EC 4.1.99.17). Catalysed by phosphomethylpyrimidine synthase: thiC (GT370_10815).
* Thiamin monophosphate => Thiamin diphosphate. ATP + Thiamin monophosphate <=> ADP + Thiamin diphosphate (R00617, EC 2.7.4.16). Catalysed by thiamine-monophosphate kinase: thiL (GT370_03975).
* Thiamin diphosphate => Thiamin triphosphate. Thiamin diphosphate + ADP <=> Thiamin triphosphate + AMP (R11319, EC 2.7.4.3). Catalysed by adenylate kinase: GT370_11120.
* Thiamine => 4-Amino-5-hydroxymethyl-2-methylpyrimidine + 5-(2-Hydroxyethyl)-4-methylthiazole. Thiamine + H2O <=> 4-Amino-5-hydroxymethyl-2-methylpyrimidine + 5-(2-Hydroxyethyl)-4-methylthiazole + H+ (R02133, EC 3.5.99.2). Catalysed by thiaminase (transcriptional activator TenA): tenA (GT370_07840).
* 4-Amino-5-aminomethyl-2-methylpyrimidine => 4-Amino-5-hydroxymethyl-2-methylpyrimidine. 4-Amino-5-aminomethyl-2-methylpyrimidine + H2O <=> 4-Amino-5-hydroxymethyl-2-methylpyrimidine + Ammonia (R09993, EC 3.5.99.2). Catalysed by thiaminase (transcriptional activator TenA): tenA.
* D-Glyceraldehyde 3-phosphate + Pyruvate => 1-Deoxy-D-xylulose 5-phosphate. Pyruvate + D-Glyceraldehyde 3-phosphate <=> 1-Deoxy-D-xylulose 5-phosphate + CO2 (R05636, EC 2.2.1.7). Catalysed by 1-deoxy-D-xylulose-5-phosphate synthase: dxs (GT370_04470).
* [Enzyme]-cysteine + L-Cysteine => [Enzyme]-S-sulfanylcysteine. [Enzyme]-cysteine + L-Cysteine <=> [Enzyme]-S-sulfanylcysteine + L-Alanine (R07460, EC 2.8.1.7). Catalysed by cysteine desulfurase: GT370_01940.

Name of this pathway: Thiamine metabolism - Acidocella sp. MX-AZ03
KEGG pathway acim00730
Class: Metabolism > Metabolism of cofactors and vitamins
